# beta-Alanine metabolism - Pseudodesulfovibrio piezophilus
KEGG pathway dpi00410
Organism: Pseudodesulfovibrio piezophilus (Prokaryotes > Bacteria > Thermodesulfobacteriota > Pseudodesulfovibrio)
The steps and any description are KEGG's general ones. This genome's genes are matched to them by orthology.
Class: Metabolism > Metabolism of other amino acids

Reactions
- beta-Alanine <=> 3-Oxopropanoate. beta-Alanine + 2-Oxoglutarate <=> 3-Oxopropanoate + L-Glutamate (R00908, EC 2.6.1.19). Catalysed by 4-aminobutyrate aminotransferase / (S)-3-amino-2-methylpropionate transaminase / 5-aminovalerate transaminase: gabT (BN4_20146).
- beta-Alanine => Pantothenate. ATP + (R)-Pantoate + beta-Alanine <=> AMP + Diphosphate + Pantothenate (R02473, EC 6.3.2.1). Catalysed by pantoate--beta-alanine ligase: panC (BN4_11428).
- L-Aspartate => beta-Alanine. L-Aspartate <=> beta-Alanine + CO2 (R00489, EC 4.1.1.11). Catalysed by aspartate 1-decarboxylase: panD (BN4_11429).
- 5,6-Dihydrouracil <=> 3-Ureidopropionate. 5,6-Dihydrouracil + H2O <=> 3-Ureidopropionate (R02269, EC 3.5.2.2). Catalysed by dihydropyrimidinase: BN4_11189.
